Organism: Piloderma croceum F 1598. Proteins placed by automatic annotation (unreviewed entries).

Member: sphingolipid 4-desaturase (EC 1.14.19.17). Genes: PILCRDRAFT_96277 (A0A0C3FP73)
  an N-acylsphinganine + 2 Fe(II)-[cytochrome b5] + O2 + 2 H(+) = an N-acylsphing-4-enine + 2 Fe(III)-[cytochrome b5] + 2 H2O [RHEA:46544]
Other members. Genes: PILCRDRAFT_813486 (A0A0C3CFM3), PILCRDRAFT_78983 (A0A0C3ES77)

Pathway: sphingolipid metabolism (lipid metabolism) in Piloderma croceum F 1598.
